Thymidylate biosynthesis in Citricoccus muralis P2

Genome GCF_029637705.1 (Actinomycetota); 4 of 7 orthologous groups present.

- Dcd, dCTP deaminase (COG0717; EC 3.5.4.13): P8192_RS11800 (WP_270107279.1, 193 aa)
  dCTP + H2O + H(+) = dUTP + NH4(+)
- Dut, dUTP pyrophosphatase (dUTPase) (COG0756; EC 3.6.1.23): P8192_RS08505 (WP_278156184.1, 156 aa)
  dUTP + H2O = dUMP + diphosphate + H(+)
- ThyA, Thymidylate synthase (COG0207; EC 2.1.1.45): P8192_RS10930 (WP_278156998.1, 275 aa)
  dUMP + (6R)-5,10-methylene-5,6,7,8-tetrahydrofolate = 7,8-dihydrofolate + dTMP
- Tmk, Thymidylate kinase (COG0125; EC 2.7.4.9): P8192_RS03510 (WP_278158547.1, 239 aa)
  dTMP + ATP = dTDP + ADP
Not found in this genome: NrdD (COG1328), Dut2 (COG4508), ThyX (COG1351)
